AGORA2 Clostridium sulfidigenes 113A c1: Heme synthesis
Organism: Clostridium sulfidigenes 113A c1
5 reactions and 5 genes.

- Coproporphyrinogen III + 2 proton + O2 => 2 Carbon dioxide + 2 Water + Protoporphyrinogen IX in the cytosol. Coproporphyrinogen Oxidase (O2 Required) (EC 1.3.3.3), encoded by IO99_RS00265. Rhea 18260; KEGG R03220; MetaNetX MNXR96880.
- L-Glutamate 1-semialdehyde <=> 5-Amino-4-oxopentanoate in the cytosol. glutamate-1-semialdehyde aminotransferase (EC 5.4.3.8), encoded by IO99_RS08050. MetaNetX MNXR2422.
- 2 5-Amino-4-oxopentanoate => 2 Water + proton + Porphobilinogen in the cytosol. Porphobilinogen Synthase (EC 4.2.1.24), encoded by IO99_RS08125. Rhea 24067; KEGG R00036; MetaNetX MNXR103095.
- Water + 4 Porphobilinogen => Hydroxymethylbilane + 4 Ammonium in the cytosol. Hydroxymethylbilane Synthase (EC 2.5.1.61, 4.3.1.8), encoded by IO99_RS08115. Rhea 13188; KEGG R00084; MetaNetX MNXR100658.
- Hydroxymethylbilane => Water + Uroporphyrinogen III in the cytosol. Uroporphyrinogen-Iii Synthase (EC 4.2.1.75), encoded by IO99_RS08120. KEGG R03165; MetaNetX MNXR105139.

Genes: IO99_RS00265, IO99_RS08050, IO99_RS08115, IO99_RS08125, IO99_RS08120